Pathway: Quorum sensing - Kluyvera intermedia
KEGG pathway kie02024
Organism: Kluyvera intermedia (Prokaryotes > Bacteria > Enterobacteria > Kluyvera)
Projected from a reference pathway through KEGG orthologs, so not all of it need apply to this organism.
Class: Cellular Processes > Cellular community - prokaryotes

Interactions and regulation (reference wiring, genes placed by orthology):
  qseC activates basR_2, kdpE and qseF by phosphorylation.
  basR_2 induces expression of flhD and flhC.
  glrK activates qseF by phosphorylation.
  luxS is linked to R-THMF (relation type not given).
  crp induces expression of zur.

Genes:
  luxS (NCTC12125_05027): S-ribosylhomocysteine lyase [K07173; EC 4.4.1.21]
  hfq (NCTC12125_03301): Host factor-I protein [K03666]
  trpE (NCTC12125_01628): Anthranilate synthase component 1 [K01657; EC 4.1.3.27]
  aroG_1 (NCTC12125_01144): Phospho-2-dehydro-3-deoxyheptonate aldolase, Phe-sensitive [K01626; EC 2.5.1.54]
  aroG_2 (NCTC12125_02236): Phospho-2-dehydro-3-deoxyheptonate aldolase, Phe-sensitive [K01626; EC 2.5.1.54]
  aroF (NCTC12125_00108): Phospho-2-dehydro-3-deoxyheptonate aldolase, Tyr-sensitive [K01626; EC 2.5.1.54]
  qseC (NCTC12125_04587): Sensor protein qseC [K07645; EC 2.7.13.3]
  basR_2 (NCTC12125_04588): Transcriptional regulatory protein BasR [K07666]
  glrK (NCTC12125_00168): Sensor histidine kinase GlrK [K07711; EC 2.7.13.3]
  qseF (NCTC12125_00170): Quorum-sensing regulator protein F [K07715]
  flhD (NCTC12125_00835): Flagellar transcriptional regulator FlhD [K02403]
  flhC (NCTC12125_00836): Flagellar transcriptional regulator FlhC [K02402]
  kdpE (NCTC12125_02291): KDP operon transcriptional regulatory protein KdpE [K07667]
  sdiA (NCTC12125_00804): Regulatory protein SdiA [K07782]
  potF_1 (NCTC12125_01431): Putrescine-binding periplasmic protein precursor [K02055]
  ydcV_1 (NCTC12125_01427): Inner membrane ABC transporter permease protein ydcV [K02053]
  ydcU (NCTC12125_01428): Inner membrane ABC transporter permease protein ydcU [K02054]
  potA_1 (NCTC12125_01429): Spermidine/putrescine import ATP-binding protein PotA [K02052]
  livJ_1 (NCTC12125_00813): Leu/Ile/Val-binding protein precursor [K01999]
  livJ_2 (NCTC12125_04187): Leu/Ile/Val-binding protein precursor [K01999]
  livK (NCTC12125_04190): Leucine-specific-binding protein precursor [K01999]
  livH_1 (NCTC12125_00814): LIV-I protein H [K01997]
  livH_3 (NCTC12125_04191): LIV-I protein H [K01997]
  NCTC12125_00815: leucine/isoleucine/valine transporter permease subunit [K01998]
  livH_4 (NCTC12125_04192): LIV-I protein H [K01998]
  NCTC12125_04193: leucine/isoleucine/valine transporter permease subunit [K01998]
  lptB_1 (NCTC12125_00816): Lipopolysaccharide export system ATP-binding protein LptB [K01995]
  lptB_3 (NCTC12125_04194): Lipopolysaccharide export system ATP-binding protein LptB [K01995]
  livF_1 (NCTC12125_00817): LIV-I protein F [K01996]
  livF_3 (NCTC12125_04195): LIV-I protein F [K01996]
  rcsA (NCTC12125_00722): Colanic acid capsular biosynthesis activation protein A [K07781]
  gmr_3 (NCTC12125_01590): Cyclic di-GMP phosphodiesterase Gmr [K14051; EC 3.1.4.52]
  crp (NCTC12125_04278): cAMP regulatory protein [K10914]
  zur (NCTC12125_03444): Zinc uptake regulation protein [K09823]
  ribA (NCTC12125_01602): GTP cyclohydrolase-2 [K01497; EC 3.5.4.25]
  ribD (NCTC12125_02620): Riboflavin biosynthesis protein RibD [K11752; EC 3.5.4.26, 1.1.1.193]
  NCTC12125_01559: Uncharacterized protein conserved in bacteria [K09936]
  NCTC12125_01560: Uncharacterized protein conserved in bacteria [K09936]
  ydcZ (NCTC12125_01378): Inner membrane protein ydcZ [K09936]
  ttgC (NCTC12125_03845): Probable efflux pump outer membrane protein ttgC precursor [K18139]
  oprM (NCTC12125_01216): Outer membrane protein oprM precursor [K18139]
  mppA (NCTC12125_01565): Periplasmic murein peptide-binding protein precursor [K15580]
  oppA_2 (NCTC12125_01994): Periplasmic oligopeptide-binding protein precursor [K15580]
  oppA_1 (NCTC12125_01113): Periplasmic oligopeptide-binding protein precursor [K15580]
  oppB (NCTC12125_01114): Oligopeptide transport system permease protein oppB [K15581]
  oppC_2 (NCTC12125_01116): Oligopeptide transport system permease protein oppC [K15582]
  gsiA_4 (NCTC12125_01117): Glutathione import ATP-binding protein GsiA [K15583]
  gsiA_5 (NCTC12125_01118): Glutathione import ATP-binding protein GsiA [K10823]
  hbpA (NCTC12125_00567): Hemin-binding lipoprotein [K02035]
  ddpB (NCTC12125_00568): Probable D,D-dipeptide transport system permease protein ddpB [K02033]
  ddpC (NCTC12125_00569): Probable D,D-dipeptide transport system permease protein ddpC [K02034]
  gsiA_2 (NCTC12125_00570): Glutathione import ATP-binding protein GsiA [K02031]
  gsiA_3 (NCTC12125_00571): Glutathione import ATP-binding protein GsiA [K02032]
  yidC (NCTC12125_03791): Oxa1Ec [K03217]
  secE (NCTC12125_03532): Preprotein translocase subunit SecE [K03073]
  secG (NCTC12125_04449): Preprotein translocase band 1 subunit [K03075]
  secY (NCTC12125_04333): preprotein translocase subunit SecY [K03076]
  yajC (NCTC12125_02629): preprotein translocase subunit YajC [K03210]
  ftsY_2 (NCTC12125_04178): Cell division protein FtsY [K03110]
  ftsY_3 (NCTC12125_04179): Cell division protein FtsY [K03110]
  secB (NCTC12125_03952): Protein-export protein SecB [K03071]
  ffh (NCTC12125_00101): p48 [K03106; EC 3.6.5.4]
